EMBL GEMs Paenibacillus ginsengihumi DSM 21568: Transport, Outer Membrane Porin
Organism: Paenibacillus ginsengihumi DSM 21568
81 reactions and 2 genes.
The model file names no subsystems; reactions are grouped by the subsystem or pathway that their identifiers have in BiGG, VMH, KEGG or MetaCyc, so a group may be only a fragment of its pathway.

- 3 Hydroxyphenylacetic acid [extracellular space] ⇌ 3 Hydroxyphenylacetic acid [periplasm]. 3 hydroxyphenylacetic acid transport via diffusion extracellular to periplasm, encoded by WP_026326519.1.
- L-alanine-D-glutamate-meso-2,6-diaminoheptanedioate [extracellular space] ⇌ L-alanine-D-glutamate-meso-2,6-diaminoheptanedioate [periplasm]. LalaDgluMdap (tripeptide) transport via diffusion (extracellular to periplasm), no gene assigned.
- L-alanine-D-glutamate-meso-2,6-diaminoheptanedioate-D-alanine [extracellular space] ⇌ L-alanine-D-glutamate-meso-2,6-diaminoheptanedioate-D-alanine [periplasm]. LalaDgluMdapDala (pentapeptide) transport via diffusion (extracellular to periplasm), no gene assigned.
- 5-Dehydro-D-gluconate [extracellular space] ⇌ 5-Dehydro-D-gluconate [periplasm]. 5-Dehydro-D-gluconate transport via diffusion (extracellular to periplasm), no gene assigned.
- Acetate [extracellular space] ⇌ Acetate [periplasm]. Acetate transport via diffusion (extracellular to periplasm), encoded by WP_083935512.1.
- Adenine [extracellular space] ⇌ Adenine [periplasm]. Adenine transport via diffusion (extracellular to periplasm), no gene assigned.
- N-Acetyl-D-glucosamine(anhydrous)N-Acetylmuramic acid [extracellular space] ⇌ N-Acetyl-D-glucosamine(anhydrous)N-Acetylmuramic acid [periplasm]. GlcNAc-anhMurNAc transport via diffusion (extracellular to periplasm), no gene assigned.
- L-Arginine [extracellular space] ⇌ L-Arginine [periplasm]. L-arginine transport via diffusion (extracellular to periplasm), no gene assigned.
- Arsenite [extracellular space] ⇌ Arsenite [periplasm]. Arsenite transport via diffusion (extracellular to periplasm), no gene assigned.
- L-Aspartate [extracellular space] ⇌ L-Aspartate [periplasm]. L-aspartate transport via diffusion (extracellular to periplasm), no gene assigned.
- Butanesulfonate [extracellular space] ⇌ Butanesulfonate [periplasm]. Butanesulfonate transport via diffusion (extracellular to periplasm), encoded by WP_083935512.1.
- Butyrate (n-C4:0) [extracellular space] ⇌ Butyrate (n-C4:0) [periplasm]. Butyrate transport via diffusion (extracellular to periplasm), encoded by WP_083935512.1.
- Calcium [extracellular space] ⇌ Calcium [periplasm]. Calcium (Ca+2) transport via diffusion (extracellular to periplasm) (EC 3.6.3.8), encoded by WP_083935512.1.
- Cadmium [extracellular space] ⇌ Cadmium [periplasm]. Cadmium (Cd+2) transport via diffusion (extracellular to periplasm), encoded by WP_083935512.1.
- Cys-Gly [extracellular space] ⇌ Cys-Gly [periplasm]. L-Cysteinylglycine transport via diffusion (extracellular to periplasm), no gene assigned.
- Citrate [extracellular space] ⇌ Citrate [periplasm]. Citrate transport via diffusion (extracellular to periplasm), no gene assigned.
- Chloride [extracellular space] ⇌ Chloride [periplasm]. Chloride (Cl-1) transport via diffusion (extracellular to periplasm), encoded by WP_083935512.1.
- CO2 [extracellular space] ⇌ CO2 [periplasm]. CO2 transport via diffusion (extracellular to periplasm), encoded by WP_083935512.1.
- Co2+ [extracellular space] ⇌ Co2+ [periplasm]. Cobalt (Co+2) transport via diffusion (extracellular to periplasm), encoded by WP_083935512.1.
- Cu2+ [extracellular space] ⇌ Cu2+ [periplasm]. Copper (Cu+2) transport via diffusion (extracellular to periplasm), encoded by WP_083935512.1.
- Cu+ [extracellular space] ⇌ Cu+ [periplasm]. Copper (Cu+1) transport via diffusion (extracellular to periplasm), encoded by WP_083935512.1.
- D-Alanine [extracellular space] ⇌ D-Alanine [periplasm]. D-Alanine transport via diffusion (extracellular to periplasm), no gene assigned.
- D Arabinose [extracellular space] ⇌ D Arabinose [periplasm]. D-arabinose transport via diffusion (extracellular to periplasm), encoded by WP_026326519.1.
- Ethanesulfonate [extracellular space] ⇌ Ethanesulfonate [periplasm]. Ethanesulfonate transport via diffusion (extracellular to periplasm), encoded by WP_083935512.1.
- Ethanol [extracellular space] ⇌ Ethanol [periplasm]. Ethanol transport via diffusion (extracellular to periplasm), encoded by WP_083935512.1.
- Fe2+ [extracellular space] ⇌ Fe2+ [periplasm]. Iron (II) transport via diffusion (extracellular to periplasm), encoded by WP_083935512.1.
- Fe3+ [extracellular space] ⇌ Fe3+ [periplasm]. Iron (III) transport via diffusion (extracellular to periplasm), encoded by WP_083935512.1.
- Formate [extracellular space] ⇌ Formate [periplasm]. Formate transport via diffusion (extracellular to periplasm), encoded by WP_083935512.1.
- D-Fructose [extracellular space] ⇌ D-Fructose [periplasm]. D-fructose transport via diffusion (extracellular to periplasm), no gene assigned.
- Fumarate [extracellular space] ⇌ Fumarate [periplasm]. Fumarate transport via diffusion (extracellular to periplasm), no gene assigned.
- D-Galactonate [extracellular space] ⇌ D-Galactonate [periplasm]. D-galactonate transport via diffusion (extracellular to periplasm), no gene assigned.
- D-Galactarate [extracellular space] ⇌ D-Galactarate [periplasm]. D-galactarte transport via diffusion (extracellular to periplasm), no gene assigned.
- D-Galactose [extracellular space] ⇌ D-Galactose [periplasm]. D-galactose transport via diffusion (extracellular to periplasm), no gene assigned.
- D-Galacturonate [extracellular space] ⇌ D-Galacturonate [periplasm]. D-galacturonate transport via diffusion (extracellular to periplasm), encoded by WP_083935512.1.
- D-Glucarate [extracellular space] ⇌ D-Glucarate [periplasm]. D-glucarate transport via diffusion (extracellular to periplasm), no gene assigned.
- D-Glucuronate [extracellular space] ⇌ D-Glucuronate [periplasm]. D-glucuronat transport via diffusion (extracellular to periplasm), encoded by WP_083935512.1.
- (R)-Glycerate [extracellular space] ⇌ (R)-Glycerate [periplasm]. D-glycerate transport via diffusion (extracellular to periplasm), no gene assigned.
- Glycerol [extracellular space] ⇌ Glycerol [periplasm]. Glycerol transport via diffusion (extracellular to periplasm), encoded by WP_083935512.1.
- H2O [extracellular space] ⇌ H2O [periplasm]. H2O transport via diffusion (extracellular to periplasm), encoded by WP_083935512.1 (can also be spontaneous).
- H2 [extracellular space] ⇌ H2 [periplasm]. Hydrogen transport via diffusion (extracellular to periplasm), encoded by WP_083935512.1.
- 3-(3-hydroxy-phenyl)propionate [extracellular space] ⇌ 3-(3-hydroxy-phenyl)propionate [periplasm]. 3-(3-hydroxyphenyl)propionate transport via diffusion (extracellular to periplasm), no gene assigned.
- H+ [extracellular space] ⇌ H+ [periplasm]. Proton transport via diffusion (extracellular to periplasm), encoded by WP_083935512.1.
- Hexanoate (n-C6:0) [extracellular space] ⇌ Hexanoate (n-C6:0) [periplasm]. Hexanoate transport via diffusion (extracellular to periplasm), no gene assigned.
- Hypoxanthine [extracellular space] ⇌ Hypoxanthine [periplasm]. Hypoxanthine transport via diffusion (extracellular to periplasm), encoded by WP_083935512.1.
- Isocitrate [extracellular space] ⇌ Isocitrate [periplasm]. Citrate transport via diffusion extracellular to periplasm, no gene assigned.
- L-Idonate [extracellular space] ⇌ L-Idonate [periplasm]. L-idonate transport via diffusion (extracellular to periplasm), no gene assigned.
- L-Isoleucine [extracellular space] ⇌ L-Isoleucine [periplasm]. L-isoleucine transport via diffusion (extracellular to periplasm), encoded by WP_083935512.1.
- Isethionic acid [extracellular space] ⇌ Isethionic acid [periplasm]. Isethionate transport via diffusion (extracellular to periplasm), encoded by WP_083935512.1.
- Potassium [extracellular space] ⇌ Potassium [periplasm]. Potassium transport via diffusion (extracellular to periplasm), encoded by WP_083935512.1.
- L-Leucine [extracellular space] ⇌ L-Leucine [periplasm]. L-leucine transport via diffusion (extracellular to periplasm), encoded by WP_083935512.1.
- L-Lysine [extracellular space] ⇌ L-Lysine [periplasm]. L-lysine transport via diffusion (extracellular to periplasm), encoded by WP_083935512.1.
- Methanol [extracellular space] ⇌ Methanol [periplasm]. Methanol transport via diffusion (extracellular to periplasm), encoded by WP_083935512.1.
- Magnesium [extracellular space] ⇌ Magnesium [periplasm]. Magnesium (Mg+2) transport via diffusion (extracellular to periplasm), encoded by WP_083935512.1.
- Mn2+ [extracellular space] ⇌ Mn2+ [periplasm]. Manganese (Mn+2) transport via diffusion (extracellular to periplasm), encoded by WP_083935512.1.
- Molybdate [extracellular space] ⇌ Molybdate [periplasm]. Molybdate transport via diffusion (extracellular to periplasm), encoded by WP_083935512.1.
- Methanesulfonate [extracellular space] ⇌ Methanesulfonate [periplasm]. Methanesulfonate transport via diffusion (extracellular to periplasm), encoded by WP_083935512.1.
- Sodium [extracellular space] ⇌ Sodium [periplasm]. Sodium transport via diffusion (extracellular to periplasm), encoded by WP_083935512.1.
- Ammonium [extracellular space] ⇌ Ammonium [periplasm]. Ammonia transport via diffusion (extracellular to periplasm), encoded by WP_083935512.1 (can also be spontaneous).
- Nickel [extracellular space] ⇌ Nickel [periplasm]. Nickel transport via diffusion (extracellular to periplasm), encoded by WP_083935512.1.
- Nitrite [extracellular space] ⇌ Nitrite [periplasm]. Nitrite transport via diffusion (extracellular to periplasm), encoded by WP_083935512.1.
- Nitrate [extracellular space] ⇌ Nitrate [periplasm]. Nitrate transport via diffusion (extracellular to periplasm), encoded by WP_083935512.1.
- Oxaloacetate [extracellular space] ⇌ Oxaloacetate [periplasm]. Oxaloacetate transport via diffusion extracellular to periplasm (EC 5.3.2.2), no gene assigned.
- Orotate [extracellular space] ⇌ Orotate [periplasm]. Orotate transport via diffusion (extracellular to periplasm), no gene assigned.
- Phosphate [extracellular space] ⇌ Phosphate [periplasm]. Phosphate transport via diffusion (extracellular to periplasm), encoded by WP_083935512.1.
- Propanal [extracellular space] ⇌ Propanal [periplasm]. Propanal transport via diffusion (extracellular to periplasm), no gene assigned.
- Propionate (n-C3:0) [extracellular space] ⇌ Propionate (n-C3:0) [periplasm]. Propionate transport via diffusion, encoded by WP_083935512.1.
- Putrescine [extracellular space] ⇌ Putrescine [periplasm]. Putrescine transport via diffusion (extracellular to periplasm), no gene assigned.
- Pyruvate [extracellular space] ⇌ Pyruvate [periplasm]. Pyruvate transport via diffusion (extracellular to periplasm), encoded by WP_083935512.1.
- Raffinose [extracellular space] ⇌ Raffinose [periplasm]. Raffinose transport transport via diffusion extracellular to periplasm, encoded by WP_026326519.1.
- D-Ribose [extracellular space] ⇌ D-Ribose [periplasm]. Ribose transport via diffusion (extracellular to periplasm), no gene assigned.
- Sulfite [extracellular space] ⇌ Sulfite [periplasm]. Sulfite transport via diffusion (extracellular to periplasm), encoded by WP_083935512.1.
- Sulfate [extracellular space] ⇌ Sulfate [periplasm]. Sulfate transport via diffusion (extracellular to periplasm), encoded by WP_083935512.1.
- Succinate [extracellular space] ⇌ Succinate [periplasm]. Succinate transport via diffusion (extracellular to periplasm), no gene assigned.
- Sulfoacetate [extracellular space] ⇌ Sulfoacetate [periplasm]. Sulfoaceate transport via diffusion (extracellular to periplasm), encoded by WP_083935512.1.
- Taurine [extracellular space] ⇌ Taurine [periplasm]. Taurine transport via diffusion (extracellular to periplasm), encoded by WP_083935512.1.
- Thiosulfate [extracellular space] ⇌ Thiosulfate [periplasm]. Thiosulfate transport via diffusion (extracellular to periplasm), encoded by WP_083935512.1.
- Uracil [extracellular space] ⇌ Uracil [periplasm]. Uracil transport via diffusion (extracellular to periplasm), no gene assigned.
- L-Valine [extracellular space] ⇌ L-Valine [periplasm]. L-valine transport via diffusion (extracellular to periplasm), encoded by WP_083935512.1.
- D-Xylose [extracellular space] ⇌ D-Xylose [periplasm]. D-xylose transport via diffusion (extracellular to periplasm), no gene assigned.
- L-Xylulose [extracellular space] ⇌ L-Xylulose [periplasm]. L-xylulose transport via diffusion (extracellular to periplasm), no gene assigned.
- Zinc [extracellular space] ⇌ Zinc [periplasm]. Zinc (Zn+2) transport via diffusion (extracellular to periplasm), encoded by WP_083935512.1.

Genes: WP_026326519.1, WP_083935512.1